# Glutathione metabolism - Candidatus Bipolaricaulis sibiricus
KEGG pathway bih00480
Organism: Candidatus Bipolaricaulis sibiricus (Prokaryotes > Bacteria > Bacteria incertae sedis > Bipolaricaulis)
Genes are placed on KEGG's reference pathway by orthology. The organism may not use every step.
Class: Metabolism > Metabolism of other amino acids

Reactions
  Cys-Gly => Glycine + L-Cysteine. Cys-Gly + H2O <=> L-Cysteine + Glycine (R00899, EC 3.4.11.2). Catalysed by aminopeptidase N: BIP78_0214.
  R-S-Cysteinylglycine => S-Substituted L-cysteine + Glycine. R-S-Cysteinylglycine + H2O <=> S-Substituted L-cysteine + Glycine (R04951, EC 3.4.11.2). Catalysed by aminopeptidase N: BIP78_0214.
  NADP+ => NADPH. Isocitrate + NADP+ <=> 2-Oxoglutarate + CO2 + NADPH + H+ (R00267, EC 1.1.1.42). Catalysed by isocitrate dehydrogenase: BIP78_1176.
  Putrescine => Spermidine. S-Adenosylmethioninamine + Putrescine <=> 5'-Methylthioadenosine + Spermidine (R01920, EC 2.5.1.16). Catalysed by spermidine synthase: BIP78_1091.
  Cadaverine => Aminopropylcadaverine. S-Adenosylmethioninamine + Cadaverine <=> 5'-Methylthioadenosine + Aminopropylcadaverine (R08359, EC 2.5.1.16). Catalysed by spermidine synthase: BIP78_1091.
